Lysine degradation - Gimesia panareensis
KEGG pathway gpn00310
Organism: Gimesia panareensis (Prokaryotes > Bacteria > Planctomycetota > Gimesia)
Genes are placed on KEGG's reference pathway by orthology. The organism may not use every step.
Class: Metabolism > Amino acid metabolism

## Reactions
  (S)-2-Hydroxyglutarate => 2-Oxoglutarate. (S)-2-Hydroxyglutarate + Quinone <=> 2-Oxoglutarate + Hydroquinone (R12217, EC 1.1.5.13). Catalysed by (S)-2-hydroxyglutarate dehydrogenase: lhgO (Pan110_41180).
  Acetoacetyl-CoA => Acetyl-CoA. 2 Acetyl-CoA <=> CoA + Acetoacetyl-CoA (R00238, EC 2.3.1.9). Catalysed by acetyl-CoA C-acetyltransferase: thlA (Pan110_35120).
  L-2-Aminoadipate 6-semialdehyde <=> L-2-Aminoadipate (R13037). Catalysed by L-aminoadipate-semialdehyde dehydrogenase: gabD_2 (Pan110_15100).
  [Dihydrolipoyllysine-residue succinyltransferase] S-glutaryldihydrolipoyllysine => Glutaryl-CoA. Glutaryl-CoA + Enzyme N6-(dihydrolipoyl)lysine <=> CoA + [Dihydrolipoyllysine-residue succinyltransferase] S-glutaryldihydrolipoyllysine (R02571, EC 2.3.1.61). Catalysed by 2-oxoglutarate dehydrogenase E2 component (dihydrolipoamide succinyltransferase): sucB (Pan110_43000).
  Enzyme N6-(dihydrolipoyl)lysine => Enzyme N6-(lipoyl)lysine. Enzyme N6-(dihydrolipoyl)lysine + NAD+ <=> Enzyme N6-(lipoyl)lysine + NADH + H+ (R07618, EC 1.8.1.4). Catalysed by dihydrolipoyl dehydrogenase: lpdA (Pan110_34750), lpd (Pan110_43010).
  4-Trimethylammoniobutanal => 4-Trimethylammoniobutanoate. 4-Trimethylammoniobutanal + NAD+ + H2O <=> 4-Trimethylammoniobutanoate + NADH + H+ (R03283, EC 1.2.1.3). Catalysed by aldehyde dehydrogenase (NAD+): betB_2 (Pan110_30510), feaB (Pan110_37960).
